MapMan bin: Protein biosynthesis > ribosome biogenesis > large ribosomal subunit (LSU) > LSU proteome > component RPL6
Species: Solanum tuberosum
Database: MapMan bin assignment (PLAZA 5.0)
Identifier: 17.1.2.1.4
Parent bin: Protein biosynthesis > ribosome biogenesis > large ribosomal subunit (LSU) > LSU proteome

Genes assigned to this bin (3):
- LOC102594318 (60S ribosomal protein L6-like)
- LOC102601402 (60S ribosomal protein L6-like)
- LOC102600468 (60S ribosomal protein L6-like)
